7-cyano-7-deazaguanine biosynthesis in Vibrio maritimus

Class: Purine metabolism. Proteins placed by automatic annotation (unreviewed entries).

Member: 6-carboxytetrahydropterin synthase (EC 4.1.2.50). Genes: JCM19235_6633 (A0A090RRP6), JCM19240_5642 (A0A090SWZ1), JCM19240_5643 (A0A090TLM7)
  7,8-dihydroneopterin 3'-triphosphate + H2O = 6-carboxy-5,6,7,8-tetrahydropterin + triphosphate + acetaldehyde + 2 H(+) [RHEA:27966]
Member: 7-carboxy-7-deazaguanine synthase (EC 4.3.99.3). Genes: queE (JCM19235_482, A0A090SP81), queE (JCM19240_1289, A0A090T340)
  6-carboxy-5,6,7,8-tetrahydropterin + H(+) = 7-carboxy-7-carbaguanine + NH4(+) [RHEA:27974]
Member: 7-cyano-7-deazaguanine synthase (EC 6.3.4.20). Genes: queC (JCM19235_483, A0A090S314), queC (JCM19240_1290, A0A090TTM4)
  7-carboxy-7-carbaguanine + NH4(+) + 2 ATP = 7-cyano-7-carbaguanine + 2 AMP + 2 diphosphate + 2 H(+) [RHEA:27982]
